Organism: Pteruthius melanotis. Proteins placed by automatic annotation (unreviewed entries).

Sub-pathway: alpha-D-mannose 1-phosphate from D-fructose 6-phosphate
Step 1 of 2: mannose-6-phosphate isomerase (EC 5.3.1.8). Genes: Mpi (PTEMEL_R00107, A0A852M7Z6)
  D-mannose 6-phosphate = D-fructose 6-phosphate [RHEA:12356]
Step 2 of 2: phosphomannomutase (EC 5.4.2.8). Genes: Pmm1 (PTEMEL_R00160, A0A852MQS2), Pmm2 (PTEMEL_R11025, A0A852MRG8)
  alpha-D-mannose 1-phosphate = D-mannose 6-phosphate [RHEA:11140]

Pathway: GDP-alpha-D-mannose biosynthesis (nucleotide-sugar biosynthesis) in Pteruthius melanotis.
